Gut microbiome atlas model msp_1032: Citrate cycle (TCA cycle)
Organism: unclassified Clostridiales 6 (metagenomic species pangenome msp_1032)
8 reactions.
The model file names no subsystems; reactions are grouped by the subsystem or pathway that their identifiers have in BiGG, VMH, KEGG or MetaCyc, so a group may be only a fragment of its pathway.

1. Oxalosuccinate:NADP+ oxidoreductase (decarboxylating) (rxn00199), EC 1.1.1.42
   H+ + Oxalosuccinate => CO2 + 2-Oxoglutarate  (cytosol)

2. 2-oxoglutarate:ferredoxin oxidoreductase (decarboxylating) (rxn14048), EC 1.2.7.3
   CoA + 2-Oxoglutarate + 2 Oxidizedferredoxin => CO2 + 2 H+ + Succinyl-CoA + 2 Reducedferredoxin  (cytosol)

3. Pyruvate:carbon-dioxide ligase (ADP-forming) (rxn00250), EC 6.4.1.1
   ATP + Pyruvate + H2CO3 <=> ADP + Phosphate + Oxaloacetate + H+  (cytosol)

4. Citrate oxaloacetate-lyase ((pro-3S)-CH2COO- -> acetyl-CoA) (rxn00256), EC 2.3.3.1, 2.3.3.3, 4.1.3.7
   H2O + Acetyl-CoA + Oxaloacetate => CoA + H+ + Citrate  (cytosol)

5. citrate hydro-lyase (rxn00974), EC 4.2.1.3, 4.2.1.4
   Citrate <=> H2O + cis-Aconitate  (cytosol)

6. isocitrate hydro-lyase (rxn01388), EC 4.2.1.3
   Isocitrate <=> H2O + cis-Aconitate  (cytosol)

7. (S)-Malate hydro-lyase (rxn00799), EC 4.2.1.2
   L-Malate <=> H2O + Fumarate  (cytosol)

8. Isocitrate:NADP+ oxidoreductase (decarboxylating) (rxn01387), EC 1.1.1.42
   NADPH + H+ + Oxalosuccinate => NADP + Isocitrate  (cytosol)